Organism: Tripterygium wilfordii
Source: MapMan bin assignment (PLAZA 5.0)

Genes assigned to this bin (1):
- TWI09G0094

MapMan bin: Cell cycle organisation > germline development > gamete fusion > gamete adhesion factor (GEX2)
Identifier: 13.7.2.3
Parent bin: Cell cycle organisation > germline development > gamete fusion
